Cyanoamino acid metabolism - Tautonia plasticadhaerens
KEGG pathway tpla00460
Organism: Tautonia plasticadhaerens (Prokaryotes > Bacteria > Planctomycetota > Tautonia)
The steps and any description are KEGG's general ones. This genome's genes are matched to them by orthology.
Class: Metabolism > Metabolism of other amino acids

[Reactions]
Formamide => Ammonia. Formamide + H2O <=> Formate + Ammonia (R00524, EC 3.5.1.49). Catalysed by formamidase: fmdA (ElP_22860).
alpha-Aminopropiononitrile => Alanine. alpha-Aminopropiononitrile + 2 H2O <=> Alanine + Ammonia (R03542, EC 3.5.5.1). Catalysed by nitrilase: ElP_65410.
gamma-Amino-gamma-cyanobutanoate => Glutamate. gamma-Amino-gamma-cyanobutanoate + 2 H2O <=> Glutamate + Ammonia (R01887, EC 3.5.5.1). Catalysed by nitrilase: ElP_65410.
3-Cyano-L-alanine => gamma-Glutamyl-beta-cyanoalanine. 3-Cyano-L-alanine + L-Glutamate <=> gamma-Glutamyl-beta-cyanoalanine + H2O (R03970, EC 2.3.2.2). Catalysed by gamma-glutamyltranspeptidase / glutathione hydrolase: ywrD (ElP_19460), ggt_1 (ElP_31780), ggt_2 (ElP_38240), acyI (ElP_69100).
3-Aminopropiononitrile => gamma-Glutamyl-beta-aminopropiononitrile. 3-Aminopropiononitrile + L-Glutamate <=> gamma-Glutamyl-beta-aminopropiononitrile + H2O (R03971, EC 2.3.2.2). Catalysed by gamma-glutamyltranspeptidase / glutathione hydrolase: ywrD, ggt_1, ggt_2, acyI.
Glycine <=> L-Serine. 5,10-Methylenetetrahydrofolate + Glycine + H2O <=> Tetrahydrofolate + L-Serine (R00945, EC 2.1.2.1). Catalysed by glycine hydroxymethyltransferase: glyA (ElP_52140).
